EMBL GEMs Pseudonocardia autotrophica DSM 535: Vitamins and Cofactor Biosynthesis
Organism: Pseudonocardia autotrophica DSM 535
7 reactions and 6 genes.
The model file names no subsystems; reactions are grouped by the subsystem or pathway that their identifiers have in BiGG, VMH, KEGG or MetaCyc, so a group may be only a fragment of its pathway.

1. Acyl Carrier Protein Synthase (ACPS), EC 3.6.1.-
   CoA + H2O => 2 H+ + Pantetheine 4'-phosphate + Adenosine 3',5'-bisphosphate  (cytosol)
   Genes: WP_085914554.1

2. Hydroxymethylpyrimidine kinase (CTP) (HMPK2)
   4-Amino-5-hydroxymethyl-2-methylpyrimidine + CTP => 4-Amino-2-methyl-5-phosphomethylpyrimidine + CDP + H+  (cytosol)
   Genes: WP_085910483.1

3. Hydroxymethylpyrimidine kinase (UTP) (HMPK3)
   4-Amino-5-hydroxymethyl-2-methylpyrimidine + UTP => 4-Amino-2-methyl-5-phosphomethylpyrimidine + H+ + UDP  (cytosol)
   Genes: WP_085910483.1

4. Hydroxymethylpyrimidine kinase (GTP) (HMPK4)
   4-Amino-5-hydroxymethyl-2-methylpyrimidine + GTP => 4-Amino-2-methyl-5-phosphomethylpyrimidine + GDP + H+  (cytosol)
   Genes: WP_085910483.1

5. 2C-methyl-D-erythritol 2,4 cyclodiphosphate dehydratase (MECDPDH4)
   2-C-methyl-D-erythritol 2,4-cyclodiphosphate + H+ + Ferredoxin (reduced form 4:2) => 1-hydroxy-2-methyl-2-(E)-butenyl 4-diphosphate + H2O + Ferredoxin (oxidized form 4:2)  (cytosol)
   Genes: WP_085912428.1

6. 5,10-methylenetetrahydrofolate reductase (FADH2) (MTHFR), EC 1.7.99.5
   FADH2 + H+ + 5,10-Methylenetetrahydrofolate => 5-Methyltetrahydrofolate + FAD  (cytosol)
   Genes: WP_085915957.1 or WP_085915960.1

7. Phosphopantothenate-cysteine ligase (PPNCL), EC 6.3.2.5
   D-4'-Phosphopantothenate + CTP + L-Cysteine => N-((R)-4-Phosphopantothenoyl)-L-cysteine + CDP + H+ + Phosphate  (cytosol)
   Genes: WP_085913898.1

Genes: WP_085914554.1, WP_085910483.1, WP_085912428.1, WP_085915957.1, WP_085915960.1, WP_085913898.1